Lipids in Wenyingzhuangia fucanilytica CZ1127
Subsystem of EMBL GEMs Wenyingzhuangia fucanilytica CZ1127, a genome-scale metabolic model of Wenyingzhuangia fucanilytica CZ1127. It holds 7 reactions and 6 genes.
The model file names no subsystems; reactions are grouped by the subsystem or pathway that their identifiers have in BiGG, VMH, KEGG or MetaCyc, so a group may be only a fragment of its pathway.

- Acetyl-CoA + Decanoyl CoA <=> 3-Oxododecanoyl-CoA + CoA in the cytosol. Acetyl CoA C acyltransferase  decanoyl CoA (EC 2.3.1.16), encoded by WP_068825593.1.
- Acetyl-CoA + Dodecanoyl CoA n C120CoA <=> 3-Oxotetradecanoyl-CoA + CoA in the cytosol. Acetyl CoA C acyltransferase  dodecanoyl CoA, encoded by WP_068825593.1.
- O2 + 2 2-Methylbutanoyl-CoA => 2 H2O + 2 Trans-2-Methylbut-2-enoyl-CoA in the cytosol. Acyl CoA dehydrogenase  2 methylbutnoyl CoA (EC 1.3.99.2), encoded by WP_068824277.1 or WP_068825590.1.
- NAD+ + Decanoyl CoA <=> Trans-Dec-2-enoyl-CoA + H+ + NADH in the cytosol. Acyl CoA dehydrogenase  decanoyl CoA (EC 1.1.1, 1.3.99.3), encoded by WP_068824277.1.
- NAD+ + Dodecanoyl CoA n C120CoA <=> H+ + NADH + Trans Dodec 2 enoyl CoA in the cytosol. Acyl CoA dehydrogenase  dodecanoyl CoA, encoded by WP_068824277.1.
- NAD+ + 3-Hydroxy-2-methylpropanoate => H+ + NADH + S Methylmalonate semialdehyde in the cytosol. 3 hydroxyacyl CoA dehydrogenase, encoded by WP_068825595.1.
- Acetyl-CoA + 17 H+ + 6 Malonyl-CoA + 12 NADPH => 6 CO2 + 7 CoA + 5 H2O + 12 NADP+ + Tetradecanoate (n-C14:0) in the cytosol. B-ketoacyl synthetase (n-C14:0) (EC 2.3.1.41), encoded by WP_068826718.1 and WP_068828134.1.

Genes: WP_068825593.1, WP_068824277.1, WP_068825590.1, WP_068825595.1, WP_068826718.1, WP_068828134.1